# Citrate cycle (TCA cycle) - Fervidobacterium riparium
KEGG pathway frr00020
Organism: Fervidobacterium riparium (Prokaryotes > Bacteria > Thermotogota > Fervidobacterium)
Projected from a reference pathway through KEGG orthologs, so not all of it need apply to this organism.
Class: Metabolism > Carbohydrate metabolism

The citrate cycle (TCA cycle, Krebs cycle) is an important aerobic pathway for the final steps of the oxidation of carbohydrates and fatty acids. The cycle starts with acetyl-CoA, the activated form of acetate, derived from glycolysis and pyruvate oxidation for carbohydrates and from beta oxidation of fatty acids. The two-carbon acetyl group in acetyl-CoA is transferred to the four-carbon compound of oxaloacetate to form the six-carbon compound of citrate. In a series of reactions two carbons in citrate are oxidized to CO2 and the reaction pathway supplies NADH for use in the oxidative phosphorylation and other metabolic processes. The pathway also supplies important precursor metabolites including 2-oxoglutarate. At the end of the cycle the remaining four-carbon part is transformed back to oxaloacetate. According to the genome sequence data, many organisms seem to lack genes for the full cycle, but contain genes for specific segments.

## Citrate cycle, second carbon oxidation, 2-oxoglutarate => oxaloacetate (module M00011, partly present)
1. 2-Oxoglutarate + Enzyme N6-(lipoyl)lysine => [Dihydrolipoyllysine-residue succinyltransferase] S-succinyldihydrolipoyllysine. Reaction R00621 then R03316 or R01700. No gene is listed for this step.
2. [Dihydrolipoyllysine-residue succinyltransferase] S-succinyldihydrolipoyllysine <=> Succinyl-CoA + Enzyme N6-(dihydrolipoyl)lysine. Reaction R02570. No gene is listed for this step.
3. Enzyme N6-(dihydrolipoyl)lysine <=> Enzyme N6-(lipoyl)lysine. Enzyme N6-(dihydrolipoyl)lysine + NAD+ <=> Enzyme N6-(lipoyl)lysine + NADH + H+ (R07618, EC 1.8.1.4). Catalysed by dihydrolipoyl dehydrogenase: IB67_01990.
  Alternative to steps 1-2: 2-Oxoglutarate <=> Succinyl-CoA. 2 Reduced ferredoxin + Succinyl-CoA + CO2 + 2 H+ <=> 2 Oxidized ferredoxin + 2-Oxoglutarate + CoA (R01197, EC 1.2.7.11, 1.2.7.3). Catalysed by 2-oxoglutarate/2-oxoacid ferredoxin oxidoreductase subunit alpha: IB67_03405, IB67_06360, IB67_06595; 2-oxoglutarate/2-oxoacid ferredoxin oxidoreductase subunit beta: IB67_06355, IB67_06600, IB67_08760; 2-oxoglutarate ferredoxin oxidoreductase subunit delta: IB67_06365, IB67_03400; 2-oxoglutarate ferredoxin oxidoreductase subunit gamma: IB67_06350, IB67_08765.
4. Succinyl-CoA <=> Succinate. ATP + Succinate + CoA <=> ADP + Orthophosphate + Succinyl-CoA (R00405, EC 6.2.1.5). Catalysed by succinyl-CoA synthetase alpha subunit: IB67_06575; succinyl-CoA synthetase beta subunit: IB67_06580.
5. Succinate <=> Fumarate. Reaction R02164. No gene is listed for this step.
6. Fumarate <=> (S)-Malate. (S)-Malate <=> Fumarate + H2O (R01082, EC 4.2.1.2). Catalysed by fumarate hydratase subunit alpha: IB67_05195; fumarate hydratase subunit beta: IB67_05200.
7. (S)-Malate => Oxaloacetate. Reaction R00342 or R00361. No gene is listed for this step.

## Further reactions
  Pyruvate <=> Acetyl-CoA. 2 Reduced ferredoxin + Acetyl-CoA + CO2 + 2 H+ <=> 2 Oxidized ferredoxin + Pyruvate + CoA (R01196, EC 1.2.7.1, 1.2.7.11). Catalysed by pyruvate ferredoxin oxidoreductase alpha subunit: porA (IB67_08380); pyruvate ferredoxin oxidoreductase beta subunit: IB67_08385; pyruvate ferredoxin oxidoreductase delta subunit: IB67_08375; pyruvate ferredoxin oxidoreductase gamma subunit: IB67_08370; 2-oxoglutarate/2-oxoacid ferredoxin oxidoreductase subunit alpha: IB67_03405, IB67_06360, IB67_06595; 2-oxoglutarate/2-oxoacid ferredoxin oxidoreductase subunit beta: IB67_06355, IB67_06600, IB67_08760.
  Oxaloacetate => Phosphoenolpyruvate. ATP + Oxaloacetate <=> ADP + Phosphoenolpyruvate + CO2 (R00341, EC 4.1.1.49). Catalysed by phosphoenolpyruvate carboxykinase (ATP): IB67_01105.

## Modules complete in this genome
  Gluconeogenesis, oxaloacetate => fructose-6P (M00003)
  Pyruvate oxidation, pyruvate => acetyl-CoA (M00307)
